L-arginine biosynthesis in Pseudomonas taeanensis MS-3

Class: Amino-acid biosynthesis. Proteins placed by automatic annotation (unreviewed entries).

Sub-pathway: N(2)-acetyl-L-ornithine from L-glutamate
Step 1 of 4: amino-acid N-acetyltransferase (EC 2.3.1.1). Genes: argA (TMS3_0104555, A0A0A1YMR3)
  L-glutamate + acetyl-CoA = N-acetyl-L-glutamate + CoA + H(+) [RHEA:24292]
Step 1 of 4: amino-acid N-acetyltransferase (EC 2.3.1.1); glutamate N-acetyltransferase (EC 2.3.1.35). Genes: argJ (TMS3_0119230, A0A0A1YEU3)
  L-glutamate + acetyl-CoA = N-acetyl-L-glutamate + CoA + H(+) [RHEA:24292]
  N(2)-acetyl-L-ornithine + L-glutamate = N-acetyl-L-glutamate + L-ornithine [RHEA:15349]
Step 2 of 4: acetylglutamate kinase (EC 2.7.2.8). Genes: argB (TMS3_0103730, A0A0A1YQF3)
  N-acetyl-L-glutamate + ATP = N-acetyl-L-glutamyl 5-phosphate + ADP [RHEA:14629]
Step 3 of 4: N-acetyl-gamma-glutamyl-phosphate reductase (EC 1.2.1.38). Genes: argC (TMS3_0100035, A0A0A1YKE4)
  N-acetyl-L-glutamate 5-semialdehyde + phosphate + NADP(+) = N-acetyl-L-glutamyl 5-phosphate + NADPH + H(+) [RHEA:21588]
Step 4 of 4: acetylornithine transaminase (EC 2.6.1.11). Genes: argD (TMS3_0111485, A0A0A1YMB1)
  N(2)-acetyl-L-ornithine + 2-oxoglutarate = N-acetyl-L-glutamate 5-semialdehyde + L-glutamate [RHEA:18049]

Sub-pathway: carbamoyl phosphate from bicarbonate
Step 1 of 1: carbamoyl-phosphate synthase (glutamine-hydrolyzing) (EC 6.3.5.5). Genes: carA (TMS3_0107905, A0A0A1YRG4)
  hydrogencarbonate + L-glutamine + 2 ATP + H2O = carbamoyl phosphate + L-glutamate + 2 ADP + phosphate + 2 H(+) [RHEA:18633]
  L-glutamine + H2O = L-glutamate + NH4(+) [RHEA:15889]
Step 1 of 1: carbamoyl-phosphate synthase (glutamine-hydrolyzing) (EC 6.3.5.5); carbamoyl-phosphate synthase (ammonia) (EC 6.3.4.16). Genes: carB (TMS3_0107910, A0A0A1YPJ4)
  hydrogencarbonate + L-glutamine + 2 ATP + H2O = carbamoyl phosphate + L-glutamate + 2 ADP + phosphate + 2 H(+) [RHEA:18633]
  hydrogencarbonate + NH4(+) + 2 ATP = carbamoyl phosphate + 2 ADP + phosphate + 2 H(+) [RHEA:18029]

Sub-pathway: L-arginine from L-ornithine and carbamoyl phosphate
Step 2 of 3: argininosuccinate synthase (EC 6.3.4.5). Genes: argG (TMS3_0114595, A0A0A1YIB9)
  L-citrulline + L-aspartate + ATP = 2-(N(omega)-L-arginino)succinate + AMP + diphosphate + H(+) [RHEA:10932]
Step 3 of 3: argininosuccinate lyase (EC 4.3.2.1). Genes: argH (TMS3_0104230, A0A0A1YMK1)
  2-(N(omega)-L-arginino)succinate = fumarate + L-arginine [RHEA:24020]
